A KEGG organism pathway
Organism: Geobacillus kaustophilus (Prokaryotes > Bacteria > Bacilli > Geobacillus)
Derived from the reference map by orthology, which does not show that the pathway is active here.

[Reaction sequence 1 (genes listed for only part of it)]
(1) 3-Phospho-D-glycerate => 3-Phosphonooxypyruvate. 3-Phospho-D-glycerate + NAD+ <=> 3-Phosphonooxypyruvate + NADH + H+ (R01513, EC 1.1.1.95). Catalysed by D-3-phosphoglycerate dehydrogenase / 2-oxoglutarate reductase: GK1954, GK2247.
(2) 3-Phosphonooxypyruvate => O-Phospho-L-serine. O-Phospho-L-serine + 2-Oxoglutarate <=> 3-Phosphonooxypyruvate + L-Glutamate (R04173, EC 2.6.1.52). Catalysed by phosphoserine aminotransferase: GK0649.
(3) O-Phospho-L-serine => L-Serine. Reaction R00582. No gene is listed for this step.

[Reaction sequence 2 (genes listed for only part of it)]
(1) D-Ribulose 5-phosphate + Formaldehyde => D-arabino-Hex-3-ulose 6-phosphate. Reaction R05338. No gene is listed for this step.
(2) D-arabino-Hex-3-ulose 6-phosphate => D-Fructose 6-phosphate. Reaction R05339. No gene is listed for this step.
(3) D-Fructose 6-phosphate => D-Fructose 1,6-bisphosphate. ATP + D-Fructose 6-phosphate <=> ADP + D-Fructose 1,6-bisphosphate (R00756, EC 2.7.1.11). Catalysed by 6-phosphofructokinase 1: GK2740.
(4) D-Fructose 1,6-bisphosphate <=> D-Glyceraldehyde 3-phosphate. D-Fructose 1,6-bisphosphate <=> Glycerone phosphate + D-Glyceraldehyde 3-phosphate (R01068, EC 4.1.2.13). Catalysed by fructose-bisphosphate aldolase, class II: fbaA (GK1886), GK3386.

[Further reactions]
* Glycine => L-Serine. 5,10-Methylenetetrahydrofolate + Glycine + H2O <=> Tetrahydrofolate + L-Serine (R00945, EC 2.1.2.1). Catalysed by glycine hydroxymethyltransferase: GK3369.
* 2-Phospho-D-glycerate <=> Phosphoenolpyruvate. 2-Phospho-D-glycerate <=> Phosphoenolpyruvate + H2O (R00658, EC 4.2.1.11). Catalysed by enolase 1/2/3: eno (GK3054).
* Oxaloacetate => (S)-Malate. (S)-Malate + NAD+ <=> Oxaloacetate + NADH + H+ (R00342, EC 1.1.1.37). Catalysed by malate dehydrogenase: GK2734.
* Acetate <=> Acetyl phosphate. ATP + Acetate <=> ADP + Acetyl phosphate (R00315, EC 2.7.2.1). Catalysed by acetate kinase: GK2785.
* Acetyl phosphate <=> Acetyl-CoA. Acetyl-CoA + Orthophosphate <=> CoA + Acetyl phosphate (R00230, EC 2.3.1.8). Catalysed by phosphate acetyltransferase: GK3415.
* Acetate <=> Acetyl-CoA. ATP + Acetate + CoA <=> AMP + Diphosphate + Acetyl-CoA (R00235, EC 6.2.1.1). Catalysed by acetyl-CoA synthetase: GK2759, GK2793, GK2806.
* (2R)-O-Phospho-3-sulfolactate => (2R)-3-Sulfolactate. (2R)-O-Phospho-3-sulfolactate + H2O <=> (2R)-3-Sulfolactate + Orthophosphate (R05789, EC 3.1.3.71). Catalysed by 2-phosphosulfolactate phosphatase: GK1033.
* (2R)-3-Sulfolactate => 3-Sulfopyruvate. (2R)-3-Sulfolactate + NAD+ <=> 3-Sulfopyruvate + NADH + H+ (R07136, EC 1.1.1.37). Catalysed by malate dehydrogenase: GK2734.
* D-Fructose 1,6-bisphosphate => D-Fructose 6-phosphate. D-Fructose 1,6-bisphosphate + H2O <=> D-Fructose 6-phosphate + Orthophosphate (R00762, EC 3.1.3.11). Catalysed by fructose-1,6-bisphosphatase II: GK3383.
* L-Serine => 5,10-Methylenetetrahydromethanopterin. L-Serine + 5,6,7,8-Tetrahydromethanopterin <=> 5,10-Methylenetetrahydromethanopterin + Glycine + H2O (R09099, EC 2.1.2.1). Catalysed by glycine hydroxymethyltransferase: GK3369.
* 2-Phospho-D-glycerate <=> 3-Phospho-D-glycerate (R01518, EC 5.4.2.12). Catalysed by 2,3-bisphosphoglycerate-independent phosphoglycerate mutase: GK3055.
* Formate => CO2. Formate + NAD+ <=> H+ + CO2 + NADH (R00519, EC 1.17.1.9). Catalysed by formate dehydrogenase major subunit: GK0459.
* S-(Hydroxymethyl)glutathione => S-Formylglutathione. S-(Hydroxymethyl)glutathione + NAD+ <=> S-Formylglutathione + NADH + H+ (R06983, EC 1.1.1.284). Catalysed by S-(hydroxymethyl)glutathione dehydrogenase / alcohol dehydrogenase: GK0938, GK2774.

[Compounds on the reference map, across all species]
CO2; Pyruvate; Acetyl-CoA; Acetate; Oxaloacetate; Glycine; Glyoxylate; Formate; L-Serine; Formaldehyde; Phosphoenolpyruvate; L-Tyrosine; D-Fructose 6-phosphate; Tetrahydrofolate; Glycerone phosphate; D-Glyceraldehyde 3-phosphate; Methanol; 5,10-Methylenetetrahydrofolate; (S)-Malate; Hydroxypyruvate; Glycerone; 3-Phospho-D-glycerate; D-Ribulose 5-phosphate; Methylamine; Acetyl phosphate; D-Xylulose 5-phosphate; CO; D-Glycerate; 2-Oxoadipate; D-Fructose 1,6-bisphosphate; Tyramine; Dimethylamine; Trimethylamine; Sulfoacetaldehyde; 2-Phospho-D-glycerate; Methanofuran; Coenzyme F420; Formylmethanofuran; O-Phospho-L-serine; S-Formylglutathione; N-Methyl-L-glutamate; Reduced coenzyme F420; Trimethylamine N-oxide; 5,6,7,8-Tetrahydromethanopterin; 5-Formyl-5,6,7,8-tetrahydromethanopterin; Methane; 3-Phosphonooxypyruvate; Coenzyme M; 2-(Methylthio)ethanesulfonate; 5,10-Methenyltetrahydromethanopterin; L-Malyl-CoA; 5,10-Methylenetetrahydromethanopterin; 5-Methyl-5,6,7,8-tetrahydromethanopterin; Coenzyme B; 5-Amino-6-(1-D-ribitylamino)uracil; Coenzyme M 7-mercaptoheptanoylthreonine-phosphate heterodisulfide; 3-Sulfopyruvate; D-arabino-Hex-3-ulose 6-phosphate; (2R)-O-Phospho-3-sulfolactate; (2R)-3-Sulfolactate; S-(Hydroxymethyl)glutathione; (R)-(Homo)2-citrate; 2-Oxopimelate; 2-Oxosuberate; 7-Oxoheptanoic acid; 7-Mercaptoheptanoic acid; 7-Mercaptoheptanoylthreonine; (-)-threo-Iso(homo)2-citrate; (R)-(Homo)3-citrate; (-)-threo-Iso(homo)3-citrate; 5-Methyl-H4SPT; Tetrahydrosarcinapterin; Coenzyme F420-3; Coenzyme F420-1; Coenzyme F420-0; 7,8-Didemethyl-8-hydroxy-5-deazariboflavin; (2S)-Lactyl-2-diphospho-5'-guanosine; (2S)-2-Phospholactate; cis-(Homo)2-aconitate; cis-(Homo)3-aconitate; gamma-Glutamyltyramine; (5-Formylfuran-3-yl)methyl phosphate; [5-(Aminomethyl)furan-3-yl]methyl phosphate; [5-(Aminomethyl)furan-3-yl]methyl diphosphate; (4-{4-[2-(gamma-L-Glutamylamino)ethyl]phenoxymethyl}furan-2-yl)methanamine; 5-Amino-5-(4-hydroxybenzyl)-6-(D-ribitylimino)-5,6-dihydrouracil; Dehydro coenzyme F420-0; Enolpyruvoyl-2-diphospho-5'-guanosine

The pathway described above: Methane metabolism - Geobacillus kaustophilus
KEGG pathway gka00680
Class: Metabolism > Energy metabolism

Methane is metabolized principally by methanotrophs and methanogens in the global carbon cycle. Methanotrophs consume methane as the only source of carbon, while methanogens produce methane as a metabolic byproduct. Methylotrophs, which are microorganisms that can obtain energy for growth by oxidizing one-carbon compounds, such as methanol and methane, are situated between methanotrophs and methanogens. Methanogens can obtain energy for growth by converting a limited number of substrates to methane under anaerobic conditions. Three types of methanogenic pathways are known: CO2 to methane, methanol to methane, and acetate to methane. Methanogens use 2-mercaptoethanesulfonate (CoM; coenzyme M) as the terminal methyl carrier in methanogenesis and have four enzymes for CoM biosynthesis. Coenzyme B-Coenzyme M heterodisulfide reductase (Hdr), requiring for the final reaction steps of methanogenic pathway, is divided into two types: cytoplasmic HdrABC in most methanogens and membrane-bound HdrED in Methanosarcina species. In methanotrophs and methyltrophs methane is oxidized to form formaldehyde, which is at the diverging point for further oxidation to CO2 for energy source and assimilation for biosynthesis. There are three pathways that convert formaldehyde to C2 or C3 compounds: serine pathway, ribulose monophosphate pathway, and xylulose monophosphate pathway. The first two pathways are found in prokaryotes and the third is found in yeast. As a special case of methylotrophs, various amines can be used as carbon sources in trimethylamine metabolism.

[Related pathways]
* Glycolysis / Gluconeogenesis; Pentose phosphate pathway; Glycine, serine and threonine metabolism; Lysine biosynthesis; Glyoxylate and dicarboxylate metabolism; Other carbon fixation pathways; Riboflavin metabolism; Folate biosynthesis; Nitrogen metabolism; Sulfur metabolism
